EMBL GEMs Paenibacillus popilliae ATCC 14706: Murein Biosynthesis
Organism: Paenibacillus popilliae ATCC 14706
5 reactions and 4 genes.
The model file names no subsystems; reactions are grouped by the subsystem or pathway that their identifiers have in BiGG, VMH, KEGG or MetaCyc, so a group may be only a fragment of its pathway.

reaction | equation | compartment | EC | gene rule | PMID
MLDCP1Bpp: Murein L,D-carboxypeptidase (murein4p4p) (periplasm) | H2O + Two linked disacharide tetrapeptide murein units (uncrosslinked, middle of chain) → D-Alanine + Two linked disacharide tetrapeptide and tripeptide murein units (uncrosslinked, middle of chain) | periplasm | 3.4.17.13 | - | -
MPTG: Murein polymerizing transglycosylase | 2 Undecaprenyl-diphospho-N-acetylmuramoyl-(N-acetylglucosamine)-L-ala-D-glu-meso-2,6-diaminopimeloyl-D-ala-D-ala [cytosol] → 2 H+ [cytosol] + 2 Undecaprenyl diphosphate [cytosol] + Two linked disacharide pentapeptide murein units (uncrosslinked, middle of chain) [periplasm] | several | - | WP_006284856.1 or WP_006286434.1 | -
MPTG2: Murein polymerizing transglycosylase 2 (three linked units) | Undecaprenyl-diphospho-N-acetylmuramoyl-(N-acetylglucosamine)-L-ala-D-glu-meso-2,6-diaminopimeloyl-D-ala-D-ala [cytosol] + Two linked disacharide pentapeptide murein units (uncrosslinked, middle of chain) [periplasm] → H+ [cytosol] + Undecaprenyl diphosphate [cytosol] + Three linked disacharide pentapeptide murein units (uncrosslinked, middle of chain) [periplasm] | several | - | - | -
MCTP2App: Murein crosslinking transpeptidase 1A:(A2pm->D-ala) (periplasm) | Three linked disacharide pentapeptide murein units (uncrosslinked, middle of chain) → 2 D-Alanine + Three disacharide linked murein units (pentapeptide crosslinked tetrapeptide (A2pm->D-ala) tetrapeptide corsslinked tetrapeptide (A2pm->D-ala)) (middle of chain) | periplasm | - | WP_006285334.1 | -
MDDCP2pp: Murein D,D-carboxypeptidase (murein5px4px4p) (periplasm) | H2O + Three disacharide linked murein units (pentapeptide crosslinked tetrapeptide (A2pm->D-ala) tetrapeptide corsslinked tetrapeptide (A2pm->D-ala)) (middle of chain) → D-Alanine + Three disacharide linked murein units (tetrapeptide crosslinked tetrapeptide (A2pm->D-ala) & tetrapeptide corsslinked tetrapeptide (A2pm->D-ala)) (middle of chain) | periplasm | 3.4.16.4 | WP_006284878.1 | -